Nucleotide metabolism > purines > catabolism > urate oxidase (UOX)
Panicum hallii, MapMan bin assignment (PLAZA 5.0)

Identifier: 6.1.5.5
Parent bin: Nucleotide metabolism > purines > catabolism

Genes assigned to this bin (1):
- Pahal.5G079100
